LPS lipid A biosynthesis in Microvirgula aerodenitrificans

Class: Bacterial outer membrane biogenesis. Proteins placed by automatic annotation (unreviewed entries).

Member: UDP-N-acetylglucosamine diphosphorylase (EC 2.7.7.23); glucosamine-1-phosphate N-acetyltransferase (EC 2.3.1.157). Genes: glmU (DAI18_08250, A0A2S0P9T3)
  N-acetyl-alpha-D-glucosamine 1-phosphate + UTP + H(+) = UDP-N-acetyl-alpha-D-glucosamine + diphosphate [RHEA:13509]
  alpha-D-glucosamine 1-phosphate + acetyl-CoA = N-acetyl-alpha-D-glucosamine 1-phosphate + CoA + H(+) [RHEA:13725]
Member: UDP-3-O-(3-hydroxymyristoyl)glucosamine N-acyltransferase (EC 2.3.1.191). Genes: lpxD (DAI18_00350, A0A2U3TGZ3)
  a UDP-3-O-[(3R)-3-hydroxyacyl]-alpha-D-glucosamine + a (3R)-hydroxyacyl-[ACP] = a UDP-2-N,3-O-bis[(3R)-3-hydroxyacyl]-alpha-D-glucosamine + holo-[ACP] + H(+) [RHEA:53836]
Member: lipid-A-disaccharide synthase (EC 2.4.1.182). Genes: lpxB (DAI18_00335, A0A2U3TGZ0)
  a lipid X + a UDP-2-N,3-O-bis[(3R)-3-hydroxyacyl]-alpha-D-glucosamine = a lipid A disaccharide + UDP + H(+) [RHEA:67828]
